One subsystem of AGORA2 Campylobacter lari RM2100, a genome-scale metabolic model of Campylobacter lari RM2100, version 2.01: 3 reactions and 2 genes.

- 6,7-dihydrobiopterin + H+ + NADH => NAD+ + 5,6,7,8-tetrahydrobiopterin in the cytosol. 6, 7-Dihydropteridine Reductase (EC 1.5.1.34), encoded by g.726.peg.1365.
- GTP + H2O => 7,8-dihydroneopterin 3-triphosphate(4-) + Formate + H+ in the cytosol. GTP Cyclohydrolase I (EC 3.5.4.16), encoded by 306263.5.1462_1.peg.
- 6,7-dihydrobiopterin + H+ + NADPH => NADP+ + 5,6,7,8-tetrahydrobiopterin in the cytosol. NADPH:6, 7-Dihydropteridine Oxidoreductase Ec:1.5.1.34, encoded by g.726.peg.1365.

Subsystem: Tetrahydrobiopterin metabolism